# Nucleotide metabolism > pyrimidines > de novo biosynthesis > dihydroorotate dehydrogenase

Organism: Malus domestica
Source: MapMan bin assignment (PLAZA 5.0)

Genes assigned to this bin (2):
- MD05G1301200
- MD10G1280100

Identifier: 6.2.1.4
Parent bin: Nucleotide metabolism > pyrimidines > de novo biosynthesis
